MapMan bin: Coenzyme metabolism > iron-sulfur cluster assembly machinery > cytosolic CIA system > transfer phase > carrier protein (CIA2/AE7)
Species: Vaccinium macrocarpon
Database: MapMan bin assignment (PLAZA 5.0)
Identifier: 7.11.3.2.2
Parent bin: Coenzyme metabolism > iron-sulfur cluster assembly machinery > cytosolic CIA system > transfer phase

Genes assigned to this bin (2):
- vmacro00264
- vmacro17833
